Methylamine degradation in Candidatus Nanopelagicus hibericus

Class: One-carbon metabolism. Proteins placed by automatic annotation (unreviewed entries).

Other members. Genes: B1s21160_03595 (A0A249K9D9)
